Organism: Solanum tuberosum
Source: MapMan bin assignment (PLAZA 5.0)

Genes assigned to this bin (5):
LOC102594073, LOC102597303, LOC102602247, LOC102603002, PGSC0003DMG400022567

MapMan bin: Cell wall organisation > lignin > monolignol conjugation and polymerization > lignin peroxidase
Identifier: 21.6.2.3
Parent bin: Cell wall organisation > lignin > monolignol conjugation and polymerization
